TCA cycle in Ectothiorhodospira magna B7 7
Subsystem of EMBL GEMs Ectothiorhodospira magna B7 7, a genome-scale metabolic model of Ectothiorhodospira magna B7 7. It holds 3 reactions and 3 genes.
The model file names no subsystems; reactions are grouped by the subsystem or pathway that their identifiers have in BiGG, VMH, KEGG or MetaCyc, so a group may be only a fragment of its pathway.

1. Pyruvate carboxylase, EC 6.4.1.1
   ATP + Bicarbonate + Pyruvate -> ADP + H+ + Oxaloacetate + Phosphate  (cytosol)
   Genes: WP_090206696.1

2. Pyruvate dehydrogenase (dihydrolipoamide dehydrogenase) reversible, EC 1.8.1.4
   NAD+ + Dihydrolipoamide -> H+ + NADH + Lipoamide  (cytosol)
   Genes: WP_090205024.1

3. Oxoglutarate dehydrogenase (lipoamide), EC 1.2.4.2
   2-Oxoglutarate + H+ + Lipoamide <-> CO2 + S Succinyldihydrolipoamide  (cytosol)
   Genes: WP_090205019.1